Glycerophospholipid metabolism in Aspergillus novoparasiticus
Subsystem of Aspergillus_novoparasiticus_CBS_126849_GCA_009176405.1-O--206.01691262514115 (zoey-rw/soil_microbe_GEMs), a genome-scale metabolic model of Aspergillus novoparasiticus. It holds 11 reactions and 8 genes.
The model file names no subsystems; reactions are grouped by the subsystem or pathway that their identifiers have in BiGG, VMH, KEGG or MetaCyc, so a group may be only a fragment of its pathway.

1. sn-Glycerol-3-phosphate:NAD+ 2-oxidoreductase (1.1.1.8|1.1.1.94)
   glycerone phosphate + H+ + NADH(2-) -> sn-glycerol 3-phosphate(2-) + NAD(1-)  (peroxisome)
   Genes: KAB8216072.1 or KAB8223056.1

2. acyl-CoA:sn-glycerol-3-phosphate 2-O-acyltransferase (2.3.1.198)
   acyl-CoA + sn-glycerol 3-phosphate(2-) + 2 H+ -> coenzyme A(4-) + a 2-acyl-sn-glycerol 3-phosphate  (cytosol)

3. Acyl-CoA:2-acyl-sn-glycerol-3-phosphate O-acyltransferase (2.3.1.52)
   a 2-acyl-sn-glycerol 3-phosphate + acyl-CoA -> coenzyme A(4-) + 2 H+ + phosphatidate  (cytosol)

4. CTP:phosphatidate cytidyltransferase (2.7.7.41)
   CTP(4-) + H+ + phosphatidate -> CDP-diacylglycerol(2-) + diphosphate(3-)  (cytosol)
   Genes: KAB8223885.1

5. CTP:phosphatidate cytidyltransferase (2.7.7.41)
   CTP(4-) + H+ + phosphatidate -> CDP-diacylglycerol(2-) + diphosphate(3-)  (mitochondrion)
   Genes: KAB8223885.1

6. CDP-diacylglycerol:sn-glycerol-3-phosphate 3-phosphatidyltransferase (2.7.8.5)
   CDP-diacylglycerol(2-) + sn-glycerol 3-phosphate(2-) -> CMP(2-) + 1-(3-sn-phosphatidyl)-sn-glycerol 3-phosphate + H+  (mitochondrion)
   Genes: KAB8220390.1

7. Phosphatidylglycerophosphate phosphohydrolase (3.1.3.27)
   H2O + 1-(3-sn-phosphatidyl)-sn-glycerol 3-phosphate -> phosphatidylglycerol(1-) + phosphate  (mitochondrion)
   Genes: KAB8214619.1

8. Phsophatidyl-L-serine carboxy-lyase (4.1.1.65)
   H+ + 3-sn-phosphatidyl-L-serine(1-) -> CO2 + phosphatidylethanolamine zwitterion  (cytosol)
   Genes: KAB8219887.1

9. S-adenosyl-L-methionine:phosphatidylethanolamine N-methyltransferase (2.1.1.17)
   S-adenosyl-L-methionine zwitterion + phosphatidylethanolamine zwitterion <-> S-adenosyl-L-homocysteine zwitterion + 2 H+ + phosphatidyl-N-methylethanolamine  (cytosol)
   Genes: KAB8222523.1

10. S-adenosyl-L-methionine:phosphatidyl-N-methylethanolamine N-methyltransferase (2.1.1.16|2.1.1.71)
   S-adenosyl-L-methionine zwitterion + phosphatidyl-N-methylethanolamine <-> S-adenosyl-L-homocysteine zwitterion + 2 H+ + phosphatidyl-N,N-dimethylethanolamine  (cytosol)
   Genes: KAB8214919.1

11. S-adenosyl-L-methionine:phosphatidyl-N-dimethylethanolamine N-methyltransferase (2.1.1.16|2.1.1.71)
   S-adenosyl-L-methionine zwitterion + phosphatidyl-N,N-dimethylethanolamine <-> S-adenosyl-L-homocysteine zwitterion + H+ + 1,2-diacyl-sn-glycero-3-phosphocholine  (cytosol)
   Genes: KAB8214919.1